Carbohydrate-active enzymes of one genome, by CAZy family (locus or protein name [GenBank protein]).
Glycoside Hydrolases (GH) in 42 proteins; GlycosylTransferases (GT) in 32 proteins; Carbohydrate Esterases (CE) in 3 proteins; Auxiliary Activitys (AA) in 1 proteins; Carbohydrate-Binding Modules (CBM) in 10 proteins

GH1
  LL229_0518 [ARD95406.1]
  LL229_0273 [ARD95164.1]
  LL229_0904 [ARD95790.1]
  LL229_03985 (LacG) [ARD94752.1]
  LL229_1546 [ARD96427.1]
  LL229_1576 [ARD96457.1]
  LL229_1816 [ARD96697.1]
GH2
  LL229_2140 [ARD97019.2]
GH3
  LL229_0606 [ARD95493.1]
GH13
  LL229_1824 [ARD96705.1]
  LL229_1823 [ARD96704.2]
  LL229_1393 [ARD96274.1]
  LL229_1579 [ARD96460.1]
  LL229_1826 [ARD96707.2]
GH18+CBM5
  LL229_2108 [ARD96988.1]
GH18+CBM5+CBM5
  LL229_04485 [ARD94802.2]
GH20
  LL229_1580 [ARD96461.1]
GH23
  LL229_0685 [ARD95572.1]
GH25
  LL229_1271 [ARD96154.2]
GH38
  LL229_1584 [ARD96465.1]
GH43+CBM91
  LL229_1591 [ARD96472.1]
GH65
  LL229_0530 [ARD95418.1]
  LL229_1822 [ARD96703.1]
GH73
  LL229_2059 [ARD96940.1]
  LL229_1507 [ARD96388.1]
  LL229_02675 (fragment) [WNS48328.1]
GH73+CBM50+CBM50+CBM50
  LL229_0620 (fragment) [ARD95507.2]
  LL229_0370 [ARD95259.1]
GH77
  LL229_0781 [ARD95668.1]
GH85
  LL229_02950 (fragment) [WNS48361.1]
GH92
  LL229_1587 [ARD96468.1]
GH125
  LL229_1585 [ARD96466.2]
GH170
  LL229_0269 [ARD95160.1]
  LL229_1261 [ARD96145.1]
GHnc
  LL229_0190 [ARD95082.1]
  LL229_1702 [ARD96583.1]
  LL229_03135 [WNS48392.1]
  LL229_0584 [ARD95472.1]
  LL229_03450 [WNS48439.1]
GT2
  LL229_0118 [ARD95010.1]
  LL229_0312 [ARD95202.1]
  LL229_0297 [ARD95187.1]
  LL229_1544 [ARD96425.1]
  LL229_0302 [ARD95192.1]
  LL229_04295 [ARD94860.1]
  LL229_1120 [ARD96005.1]
  LL229_0311 [ARD95201.1]
  LL229_0964 [ARD95849.1]
  LL229_0765 [ARD95652.1]
  LL229_0305 [ARD95195.1]
  LL229_1408 [ARD96289.1]
GT4
  LL229_1540 (Asp1) [ARD96421.1]
  LL229_1040 (fragment) [ARD95925.1]
  LL229_1541 (Asp1) [ARD96422.1]
  LL229_0309 [ARD95199.1]
  LL229_2349 [ARD97227.1]
  LL229_1039 [ARD95924.1]
  LL229_04320 [ARD94854.1]
  LL229_04270 [ARD94866.1]
  LL229_2350 [ARD97228.1]
  LL229_0296 [ARD95186.1]
GT5
  LL229_0784 (GlgA) [ARD95671.1]
GT28
  LL229_1681 (MurG) [ARD96562.1]
GT35
  LL229_0785 [ARD95672.1]
GT51
  LL229_0622 [ARD95509.2]
  LL229_0487 [ARD95376.1]
  LL229_2265 [ARD97144.1]
GT119
  LL229_0753 [ARD95640.1]
  LL229_1000 [ARD95885.1]
  LL229_1011 [ARD95896.1]
GTnc
  LL229_04305 [ARD94857.1]
CE4
  LL229_0767 [ARD95654.1]
  LL229_0381 [ARD95270.1]
CE9
  LL229_1479 (NagA) [ARD96360.1]
AA10
  LL229_2109 [ARD96989.1]
CBM32
  LL229_02955 [WNS48362.1]
CBM34+GH13
  LL229_1827 [ARD96708.1]
  LL229_0786 [ARD95673.1]
CBM48+GH13
  LL229_0162 [ARD95054.1]
CBM50
  LL229_1033 [ARD95918.1]

This is Lactococcus lactis subsp. lactis 229.